MapMan bin: Chromatin organisation > post-translational histone modification > histone acetylation > NuA4 histone acetyltransferase complex > assembly platform > platform component EAF1
Species: Triticum dicoccoides
Database: MapMan bin assignment (PLAZA 5.0)
Identifier: 12.3.1.1.2.1
Parent bin: Chromatin organisation > post-translational histone modification > histone acetylation > NuA4 histone acetyltransferase complex > assembly platform

Genes assigned to this bin (4):
- LOC119276147 (chromatin modification-related protein EAF1 B-like)
- LOC119295075 (chromatin modification-related protein EAF1 B-like)
- TRIDC1BG073760
- TRIDC3AG030990
